[NiFe] hydrogenase maturation in Sulfurimonas hongkongensis

Class: Protein modification. Proteins placed by automatic annotation (unreviewed entries).

Member. Genes: M947_01295 (T0JQL6)
  C-terminal L-cysteinyl-[HypE protein] + carbamoyl phosphate + ATP + H2O = C-terminal S-carboxamide-L-cysteinyl-[HypE protein] + AMP + phosphate + diphosphate + H(+) [RHEA:55636]
